# Butanoate metabolism - Cutibacterium modestum
KEGG pathway prl00650
Organism: Cutibacterium modestum (Prokaryotes > Bacteria > Actinomycetota > Cutibacterium)
Derived from the reference map by orthology, which does not show that the pathway is active here.
Class: Metabolism > Carbohydrate metabolism

Reactions
* Succinate <=> Fumarate. Quinone + Succinate <=> Hydroquinone + Fumarate (R02164, EC 1.3.5.1). Catalysed by succinate dehydrogenase flavoprotein subunit: sdhA (BCB70_01265), sdhA (BCB70_11300); succinate dehydrogenase iron-sulfur subunit: BCB70_01270, BCB70_11305; succinate dehydrogenase cytochrome b subunit: BCB70_01260, BCB70_11295.
* Pyruvate => (S)-2-Acetolactate. (S)-2-Acetolactate + CO2 <=> 2 Pyruvate (R00226, EC 2.2.1.6). Catalysed by acetolactate synthase I/II/III large subunit: BCB70_03490; acetolactate synthase I/III small subunit: BCB70_03485.
* (S)-2-Acetolactate => (R)-Acetoin. (S)-2-Acetolactate <=> (R)-Acetoin + CO2 (R02948, EC 4.1.1.5). Catalysed by acetolactate decarboxylase: BCB70_08260.
* Pyruvate => Acetyl-CoA. 2 Reduced ferredoxin + Acetyl-CoA + CO2 + 2 H+ <=> 2 Oxidized ferredoxin + Pyruvate + CoA (R01196, EC 1.2.7.1, 1.2.7.11). Catalysed by 2-oxoglutarate/2-oxoacid ferredoxin oxidoreductase subunit alpha: BCB70_08885; 2-oxoglutarate/2-oxoacid ferredoxin oxidoreductase subunit beta: BCB70_08880; pyruvate-ferredoxin/flavodoxin oxidoreductase: BCB70_05805.
* Glutaconyl-1-CoA => Crotonoyl-CoA. Glutaconyl-1-CoA <=> Crotonoyl-CoA + CO2 (R03028, EC 1.3.8.6, 7.2.4.5). Catalysed by carboxybiotin decarboxylase: BCB70_10690; glutaconyl-CoA/methylmalonyl-CoA decarboxylase subunit gamma: BCB70_10695; glutaconyl-CoA/methylmalonyl-CoA decarboxylase subunit delta: BCB70_10700.
* Succinyl-CoA <=> Succinate. Succinyl-CoA + Acetate <=> Acetyl-CoA + Succinate (R10343, EC 2.8.3.18). Catalysed by succinyl-CoA:acetate CoA-transferase: BCB70_08155.
